Lysine metabolism in Anaerostipes caccae ERR171259
Subsystem of AGORA2 Anaerostipes caccae ERR171259, a genome-scale metabolic model of Anaerostipes caccae ERR171259, version 2.01. It holds 5 reactions and 6 genes.

1. N-acetyl-L,L-diaminopimelate deacetylase (DAPDA), EC 3.5.1.47
   H2O + N6-Acetyl-LL-2,6-diaminoheptanedioate <-> LL-2,6-Diaminoheptanedioate + Acetate  (cytosol)
   Genes: ERR171259.contigs.RAST.CDS.2067 or ERR171259.contigs.RAST.CDS.2068 or ERR171259.contigs.RAST.CDS.2516
   MetaNetX MNXR6536

2. L,L-diaminopimelate aminotransferase (26DAPLLAT), EC 2.6.1.83
   LL-2,6-Diaminoheptanedioate + 2-Oxoglutarate <-> L-glutamate + H2O + H+ + 2,3,4,5-Tetrahydrodipicolinate  (cytosol)
   Genes: ERR171259.contigs.RAST.CDS.3273
   MetaNetX MNXR33992

3. diaminopimelate epimerase (DAPE), EC 5.1.1.7
   LL-2,6-Diaminoheptanedioate <-> meso-2,6-Diaminoheptanedioate  (cytosol)
   Genes: ERR171259.contigs.RAST.CDS.1626
   MetaNetX MNXR1432

4. diaminopimelate decarboxylase (DAPDC), EC 4.1.1.20
   meso-2,6-Diaminoheptanedioate + H+ -> CO2 + L-lysine  (cytosol)
   Genes: ERR171259.contigs.RAST.CDS.1276
   MetaNetX MNXR1430

5. L-2-Amino-6-oxopimelate conversion to 2,3,4,5-Tetrahydrodipicolinate (spontaneous) (L2A6ODs)
   L-2-Amino-6-oxopimelate -> H2O + H+ + 2,3,4,5-Tetrahydrodipicolinate  (cytosol)
   MetaNetX MNXR15641